Organism: Erythranthe guttata. PlantSEED functional roles with their genes and reactions; genes were assigned by protein similarity to curated Arabidopsis enzymes.

Ethanolamine kinase (EC 2.7.1.82)
  genes: Migut.J01173.1
  ATP + Aminoethanol <=> ADP + H+ + Phosphoethanolamine
Ethanolamine-phosphate cytidylyltransferase (EC 2.7.7.14)
  genes: Migut.J00823.1, Migut.L02046.1
  CTP + H+ + Phosphoethanolamine <=> PPi + CDPethanolamine
Ethanolaminephosphotransferase (EC 2.7.8.1)
  genes: Migut.E00272.1, Migut.L01127.1, Migut.E00270.1, Migut.E00271.1
  CDPethanolamine + 1,2-Diacyl-sn-glycerol <=> CMP + H+ + L-1-PHOSPHATIDYL-ETHANOLAMINE
Phosphatidylserine decarboxylase (EC 4.1.1.65)
  genes: Migut.A01119.1, Migut.B00642.1, Migut.B00643.1
  H+ + L-1-PHOSPHATIDYL-SERINE <=> CO2 + L-1-PHOSPHATIDYL-ETHANOLAMINE

PlantSEED subsystem: Phosphatidylethanolamine biosynthesis.
Class: Lipids
MetaCyc pathways covered: phosphatidylethanolamine biosynthesis I; phosphatidylethanolamine biosynthesis II